Organism: Polymorphospora rubra. Proteins placed by automatic annotation (unreviewed entries).

Sub-pathway: protein N(6)-(lipoyl)lysine from octanoyl-[acyl-carrier-protein]
Step 1 of 2: lipoyl(octanoyl) transferase (EC 2.3.1.181). Genes: lipB_1 (Prubr_05210, A0A810MSN5), lipB_2 (Prubr_46090, A0A810N729)
  octanoyl-[ACP] + L-lysyl-[protein] = N(6)-octanoyl-L-lysyl-[protein] + holo-[ACP] + H(+) [RHEA:17665]
Step 2 of 2: lipoyl synthase (EC 2.8.1.8). Genes: lipA (Prubr_05230, A0A810MRE7)
  [[Fe-S] cluster scaffold protein carrying a second [4Fe-4S](2+) cluster] + N(6)-octanoyl-L-lysyl-[protein] + 2 oxidized [2Fe-2S]-[ferredoxin] + 2 S-adenosyl-L-methionine + 4 H(+) = [[Fe-S] cluster scaffold protein] + N(6)-[(R)-dihydrolipoyl]-L-lysyl-[protein] + 4 Fe(3+) + 2 hydrogen sulfide + 2 5'-deoxyadenosine + 2 L-methionine + 2 reduced [2Fe-2S]-[ferredoxin] [RHEA:16585]

Pathway: protein lipoylation via endogenous pathway (protein modification) in Polymorphospora rubra.
